Fatty acid biosynthesis - Pseudomonas hefeiensis
KEGG pathway phef00061
Organism: Pseudomonas hefeiensis (Prokaryotes > Bacteria > other Gammaproteobacteria > Pseudomonas)
Projected from a reference pathway through KEGG orthologs, so not all of it need apply to this organism.
Class: Metabolism > Lipid metabolism

## Fatty acid biosynthesis, elongation (module M00083, complete in this genome)
Step 1: Acetyl-[acyl-carrier protein] + Malonyl-[acyl-carrier protein] => Acetoacetyl-[acp]. Acetyl-[acyl-carrier protein] + Malonyl-[acyl-carrier protein] <=> Acetoacetyl-[acp] + CO2 + Acyl-carrier protein (R04355, EC 2.3.1.179, 2.3.1.41). Catalysed by 3-oxoacyl-[acyl-carrier-protein] synthase I: PSH57_02340, fabB (PSH57_07695), PSH57_14690; 3-oxoacyl-[acyl-carrier-protein] synthase II: PSH57_02325, fabF (PSH57_08065), fabF (PSH57_11715).
Step 2: Acetoacetyl-[acp] <=> (3R)-3-Hydroxybutanoyl-[acyl-carrier protein]. (3R)-3-Hydroxybutanoyl-[acyl-carrier protein] + NADP+ <=> Acetoacetyl-[acp] + NADPH + H+ (R04533, EC 1.1.1.100). Catalysed by 3-oxoacyl-[acyl-carrier protein] reductase: PSH57_01440, fabG (PSH57_02330), PSH57_06300, fabG (PSH57_08055), PSH57_08430, PSH57_11020, PSH57_12845, PSH57_14615, PSH57_25340.
Step 3: (3R)-3-Hydroxybutanoyl-[acyl-carrier protein] <=> But-2-enoyl-[acyl-carrier protein]. (3R)-3-Hydroxybutanoyl-[acyl-carrier protein] <=> But-2-enoyl-[acyl-carrier protein] + H2O (R04428, EC 4.2.1.59). Catalysed by 3-hydroxyacyl-[acyl-carrier protein] dehydratase / trans-2-decenoyl-[acyl-carrier protein] isomerase: fabA (PSH57_07700); 3-hydroxyacyl-[acyl-carrier-protein] dehydratase: fabZ (PSH57_23065).
Step 4: But-2-enoyl-[acyl-carrier protein] <=> Butyryl-[acp]. Butyryl-[acp] + NAD+ <=> But-2-enoyl-[acyl-carrier protein] + NADH + H+ (R04429, EC 1.3.1.9). Catalysed by enoyl-[acyl-carrier protein] reductase I: fabI (PSH57_13205). Alternatively: Butyryl-[acp] + NADP+ <=> But-2-enoyl-[acyl-carrier protein] + NADPH + H+ (R04430, EC 1.3.1.10). Catalysed by enoyl-[acyl-carrier protein] reductase I: fabI.
Step 5: Butyryl-[acp] + Malonyl-[acyl-carrier protein] => 3-Oxohexanoyl-[acp]. Butyryl-[acp] + Malonyl-[acyl-carrier protein] <=> 3-Oxohexanoyl-[acp] + CO2 + Acyl-carrier protein (R04952, EC 2.3.1.179, 2.3.1.41). Catalysed by 3-oxoacyl-[acyl-carrier-protein] synthase I: PSH57_02340, fabB, PSH57_14690; 3-oxoacyl-[acyl-carrier-protein] synthase II: PSH57_02325, fabF.
Step 6: 3-Oxohexanoyl-[acp] <=> (3R)-3-Hydroxyhexanoyl-[acyl-carrier protein]. (3R)-3-Hydroxyhexanoyl-[acyl-carrier protein] + NADP+ <=> 3-Oxohexanoyl-[acp] + NADPH + H+ (R04953, EC 1.1.1.100). Catalysed by 3-oxoacyl-[acyl-carrier protein] reductase: PSH57_01440, fabG, PSH57_06300, PSH57_08430, PSH57_11020, PSH57_12845, PSH57_14615, PSH57_25340.
Step 7: (3R)-3-Hydroxyhexanoyl-[acyl-carrier protein] <=> trans-Hex-2-enoyl-[acp]. (3R)-3-Hydroxyhexanoyl-[acyl-carrier protein] <=> trans-Hex-2-enoyl-[acp] + H2O (R04954, EC 4.2.1.59). Catalysed by 3-hydroxyacyl-[acyl-carrier protein] dehydratase / trans-2-decenoyl-[acyl-carrier protein] isomerase: fabA; 3-hydroxyacyl-[acyl-carrier-protein] dehydratase: fabZ.
Step 8: trans-Hex-2-enoyl-[acp] <=> Hexanoyl-[acp]. Hexanoyl-[acp] + NAD+ <=> trans-Hex-2-enoyl-[acp] + NADH + H+ (R04955, EC 1.3.1.9). Catalysed by enoyl-[acyl-carrier protein] reductase I: fabI. Alternatively: Hexanoyl-[acp] + NADP+ <=> trans-Hex-2-enoyl-[acp] + NADPH + H+ (R04956, EC 1.3.1.10). Catalysed by enoyl-[acyl-carrier protein] reductase I: fabI.
Step 9: Hexanoyl-[acp] + Malonyl-[acyl-carrier protein] => 3-Oxooctanoyl-[acp]. Hexanoyl-[acp] + Malonyl-[acyl-carrier protein] <=> 3-Oxooctanoyl-[acp] + CO2 + Acyl-carrier protein (R04957, EC 2.3.1.179, 2.3.1.41). Catalysed by 3-oxoacyl-[acyl-carrier-protein] synthase I: PSH57_02340, fabB, PSH57_14690; 3-oxoacyl-[acyl-carrier-protein] synthase II: PSH57_02325, fabF.
Step 10: 3-Oxooctanoyl-[acp] <=> (3R)-3-Hydroxyoctanoyl-[acyl-carrier protein]. (3R)-3-Hydroxyoctanoyl-[acyl-carrier protein] + NADP+ <=> 3-Oxooctanoyl-[acp] + NADPH + H+ (R04536, EC 1.1.1.100). Catalysed by 3-oxoacyl-[acyl-carrier protein] reductase: PSH57_01440, fabG, PSH57_06300, PSH57_08430, PSH57_11020, PSH57_12845, PSH57_14615, PSH57_25340.
Step 11: (3R)-3-Hydroxyoctanoyl-[acyl-carrier protein] <=> trans-Oct-2-enoyl-[acp]. (3R)-3-Hydroxyoctanoyl-[acyl-carrier protein] <=> trans-Oct-2-enoyl-[acp] + H2O (R04537, EC 4.2.1.59). Catalysed by 3-hydroxyacyl-[acyl-carrier protein] dehydratase / trans-2-decenoyl-[acyl-carrier protein] isomerase: fabA; 3-hydroxyacyl-[acyl-carrier-protein] dehydratase: fabZ.
Step 12: trans-Oct-2-enoyl-[acp] <=> Octanoyl-[acp]. Octanoyl-[acp] + NAD+ <=> trans-Oct-2-enoyl-[acp] + NADH + H+ (R04958, EC 1.3.1.9). Catalysed by enoyl-[acyl-carrier protein] reductase I: fabI. Alternatively: Octanoyl-[acp] + NADP+ <=> trans-Oct-2-enoyl-[acp] + NADPH + H+ (R04959, EC 1.3.1.10). Catalysed by enoyl-[acyl-carrier protein] reductase I: fabI.
Step 13: Octanoyl-[acp] + Malonyl-[acyl-carrier protein] => 3-Oxodecanoyl-[acp]. Octanoyl-[acp] + Malonyl-[acyl-carrier protein] <=> 3-Oxodecanoyl-[acp] + CO2 + Acyl-carrier protein (R04960, EC 2.3.1.179, 2.3.1.41). Catalysed by 3-oxoacyl-[acyl-carrier-protein] synthase I: PSH57_02340, fabB, PSH57_14690; 3-oxoacyl-[acyl-carrier-protein] synthase II: PSH57_02325, fabF.
Step 14: 3-Oxodecanoyl-[acp] <=> (3R)-3-Hydroxydecanoyl-[acyl-carrier protein]. (3R)-3-Hydroxydecanoyl-[acyl-carrier protein] + NADP+ <=> 3-Oxodecanoyl-[acp] + NADPH (R04534, EC 1.1.1.100). Catalysed by 3-oxoacyl-[acyl-carrier protein] reductase: PSH57_01440, fabG, PSH57_06300, PSH57_08430, PSH57_11020, PSH57_12845, PSH57_14615, PSH57_25340.
Step 15: (3R)-3-Hydroxydecanoyl-[acyl-carrier protein] <=> trans-Dec-2-enoyl-[acp]. (3R)-3-Hydroxydecanoyl-[acyl-carrier protein] <=> trans-Dec-2-enoyl-[acp] + H2O (R04535, EC 4.2.1.59). Catalysed by 3-hydroxyacyl-[acyl-carrier protein] dehydratase / trans-2-decenoyl-[acyl-carrier protein] isomerase: fabA; 3-hydroxyacyl-[acyl-carrier-protein] dehydratase: fabZ.
Step 16: trans-Dec-2-enoyl-[acp] <=> Decanoyl-[acp]. Decanoyl-[acp] + NAD+ <=> trans-Dec-2-enoyl-[acp] + NADH + H+ (R04961, EC 1.3.1.9). Catalysed by enoyl-[acyl-carrier protein] reductase I: fabI. Alternatively: Decanoyl-[acp] + NADP+ <=> trans-Dec-2-enoyl-[acp] + NADPH + H+ (R04962, EC 1.3.1.10). Catalysed by enoyl-[acyl-carrier protein] reductase I: fabI.
Step 17: Decanoyl-[acp] + Malonyl-[acyl-carrier protein] => 3-Oxododecanoyl-[acp]. Decanoyl-[acp] + Malonyl-[acyl-carrier protein] <=> 3-Oxododecanoyl-[acp] + CO2 + Acyl-carrier protein (R04963, EC 2.3.1.179, 2.3.1.41). Catalysed by 3-oxoacyl-[acyl-carrier-protein] synthase I: PSH57_02340, fabB, PSH57_14690; 3-oxoacyl-[acyl-carrier-protein] synthase II: PSH57_02325, fabF.
Step 18: 3-Oxododecanoyl-[acp] <=> (3R)-3-Hydroxydodecanoyl-[acyl-carrier protein]. (3R)-3-Hydroxydodecanoyl-[acyl-carrier protein] + NADP+ <=> 3-Oxododecanoyl-[acp] + NADPH + H+ (R04964, EC 1.1.1.100). Catalysed by 3-oxoacyl-[acyl-carrier protein] reductase: PSH57_01440, fabG, PSH57_06300, PSH57_08430, PSH57_11020, PSH57_12845, PSH57_14615, PSH57_25340.
Step 19: (3R)-3-Hydroxydodecanoyl-[acyl-carrier protein] <=> trans-Dodec-2-enoyl-[acp]. (3R)-3-Hydroxydodecanoyl-[acyl-carrier protein] <=> trans-Dodec-2-enoyl-[acp] + H2O (R04965, EC 4.2.1.59). Catalysed by 3-hydroxyacyl-[acyl-carrier protein] dehydratase / trans-2-decenoyl-[acyl-carrier protein] isomerase: fabA; 3-hydroxyacyl-[acyl-carrier-protein] dehydratase: fabZ.
Step 20: trans-Dodec-2-enoyl-[acp] <=> Dodecanoyl-[acyl-carrier protein]. Dodecanoyl-[acyl-carrier protein] + NAD+ <=> trans-Dodec-2-enoyl-[acp] + NADH + H+ (R04724, EC 1.3.1.9). Catalysed by enoyl-[acyl-carrier protein] reductase I: fabI. Alternatively: Dodecanoyl-[acyl-carrier protein] + NADP+ <=> trans-Dodec-2-enoyl-[acp] + NADPH + H+ (R04725, EC 1.3.1.10). Catalysed by enoyl-[acyl-carrier protein] reductase I: fabI.
Step 21: Dodecanoyl-[acyl-carrier protein] + Malonyl-[acyl-carrier protein] => 3-Oxotetradecanoyl-[acp]. Dodecanoyl-[acyl-carrier protein] + Malonyl-[acyl-carrier protein] <=> 3-Oxotetradecanoyl-[acp] + CO2 + Acyl-carrier protein (R04726, EC 2.3.1.179, 2.3.1.41). Catalysed by 3-oxoacyl-[acyl-carrier-protein] synthase I: PSH57_02340, fabB, PSH57_14690; 3-oxoacyl-[acyl-carrier-protein] synthase II: PSH57_02325, fabF.
Step 22: 3-Oxotetradecanoyl-[acp] <=> (3R)-3-Hydroxytetradecanoyl-[acyl-carrier protein]. (3R)-3-Hydroxytetradecanoyl-[acyl-carrier protein] + NADP+ <=> 3-Oxotetradecanoyl-[acp] + NADPH + H+ (R04566, EC 1.1.1.100). Catalysed by 3-oxoacyl-[acyl-carrier protein] reductase: PSH57_01440, fabG, PSH57_06300, PSH57_08430, PSH57_11020, PSH57_12845, PSH57_14615, PSH57_25340.
Step 23: (3R)-3-Hydroxytetradecanoyl-[acyl-carrier protein] <=> trans-Tetradec-2-enoyl-[acp]. (3R)-3-Hydroxytetradecanoyl-[acyl-carrier protein] <=> trans-Tetradec-2-enoyl-[acp] + H2O (R04568, EC 4.2.1.59). Catalysed by 3-hydroxyacyl-[acyl-carrier protein] dehydratase / trans-2-decenoyl-[acyl-carrier protein] isomerase: fabA; 3-hydroxyacyl-[acyl-carrier-protein] dehydratase: fabZ.
Step 24: trans-Tetradec-2-enoyl-[acp] <=> Tetradecanoyl-[acp]. Tetradecanoyl-[acp] + NAD+ <=> trans-Tetradec-2-enoyl-[acp] + NADH + H+ (R04966, EC 1.3.1.9). Catalysed by enoyl-[acyl-carrier protein] reductase I: fabI. Alternatively: Tetradecanoyl-[acp] + NADP+ <=> trans-Tetradec-2-enoyl-[acp] + NADPH + H+ (R04967, EC 1.3.1.10). Catalysed by enoyl-[acyl-carrier protein] reductase I: fabI.
Step 25: Tetradecanoyl-[acp] + Malonyl-[acyl-carrier protein] => 3-Oxohexadecanoyl-[acp]. Tetradecanoyl-[acp] + Malonyl-[acyl-carrier protein] <=> 3-Oxohexadecanoyl-[acp] + CO2 + Acyl-carrier protein (R04968, EC 2.3.1.179, 2.3.1.41). Catalysed by 3-oxoacyl-[acyl-carrier-protein] synthase I: PSH57_02340, fabB, PSH57_14690; 3-oxoacyl-[acyl-carrier-protein] synthase II: PSH57_02325, fabF.
Step 26: 3-Oxohexadecanoyl-[acp] <=> (3R)-3-Hydroxypalmitoyl-[acyl-carrier protein]. (3R)-3-Hydroxypalmitoyl-[acyl-carrier protein] + NADP+ <=> 3-Oxohexadecanoyl-[acp] + NADPH + H+ (R04543, EC 1.1.1.100). Catalysed by 3-oxoacyl-[acyl-carrier protein] reductase: PSH57_01440, fabG, PSH57_06300, PSH57_08430, PSH57_11020, PSH57_12845, PSH57_14615, PSH57_25340.
Step 27: (3R)-3-Hydroxypalmitoyl-[acyl-carrier protein] <=> trans-Hexadec-2-enoyl-[acp]. (3R)-3-Hydroxypalmitoyl-[acyl-carrier protein] <=> trans-Hexadec-2-enoyl-[acp] + H2O (R04544, EC 4.2.1.59). Catalysed by 3-hydroxyacyl-[acyl-carrier protein] dehydratase / trans-2-decenoyl-[acyl-carrier protein] isomerase: fabA; 3-hydroxyacyl-[acyl-carrier-protein] dehydratase: fabZ.
Step 28: trans-Hexadec-2-enoyl-[acp] <=> Hexadecanoyl-[acp]. Hexadecanoyl-[acp] + NAD+ <=> trans-Hexadec-2-enoyl-[acp] + NADH + H+ (R04969, EC 1.3.1.9). Catalysed by enoyl-[acyl-carrier protein] reductase I: fabI. Alternatively: Hexadecanoyl-[acp] + NADP+ <=> trans-Hexadec-2-enoyl-[acp] + NADPH + H+ (R04970, EC 1.3.1.10). Catalysed by enoyl-[acyl-carrier protein] reductase I: fabI.

## Fatty acid biosynthesis, initiation (module M00082, complete in this genome)
Step 1: Acetyl-CoA <=> Malonyl-CoA. ATP + Acetyl-CoA + HCO3- <=> ADP + Orthophosphate + Malonyl-CoA (R00742, EC 6.4.1.2). Catalysed by acetyl-CoA carboxylase, biotin carboxylase subunit: accC (PSH57_03280); acetyl-CoA carboxylase carboxyl transferase subunit alpha: PSH57_23040; acetyl-CoA carboxylase carboxyl transferase subunit beta: accD (PSH57_19345); acetyl-CoA carboxylase biotin carboxyl carrier protein: accB (PSH57_03285); acetyl-CoA/propionyl-CoA/long-chain acyl-CoA carboxylase, biotin carboxylase, biotin carboxyl carrier protein: PSH57_25000.
Step 2: Malonyl-CoA => Malonyl-[acyl-carrier protein]. Malonyl-CoA + Acyl-carrier protein <=> CoA + Malonyl-[acyl-carrier protein] (R01626, EC 2.3.1.39). Catalysed by [acyl-carrier-protein] S-malonyltransferase: fabD (PSH57_08050).
Step 3: From the substrate of step 1: Acetyl-CoA => Acetyl-[acyl-carrier protein]. Reaction R01624. No gene is listed for this step.
Step 4: Acetyl-[acyl-carrier protein] + Malonyl-[acyl-carrier protein] => Acetoacetyl-[acp]. Reaction R04355 (PSH57_02340, fabB, PSH57_14690, PSH57_02325, fabF), as in step 1 of module M00083.
- Alternative to steps 3-4: Acetyl-CoA + Malonyl-[acyl-carrier protein] => Acetoacetyl-[acp]. Acetyl-CoA + Malonyl-[acyl-carrier protein] <=> Acetoacetyl-[acp] + CoA + CO2 (R10707, EC 2.3.1.180). Catalysed by 3-oxoacyl-[acyl-carrier-protein] synthase III: PSH57_20925.

## Further reactions
- Hexadecanoic acid => Palmitoyl-CoA. ATP + Hexadecanoic acid + CoA <=> AMP + Palmitoyl-CoA + Diphosphate (R01280, EC 6.2.1.3). Catalysed by long-chain-fatty-acid---CoA ligase: PSH57_06010, PSH57_11180, fadD1 (PSH57_22265), fadD2 (PSH57_22270).
- Acyl-[acyl-carrier protein] + Malonyl-[acyl-carrier protein] => 3-Oxoacyl-[acyl-carrier protein]. Acyl-[acyl-carrier protein] + Malonyl-[acyl-carrier protein] <=> 3-Oxoacyl-[acyl-carrier protein] + CO2 + Acyl-carrier protein (R02768, EC 2.3.1.179, 2.3.1.41). Catalysed by 3-oxoacyl-[acyl-carrier-protein] synthase I: PSH57_02340, fabB, PSH57_14690; 3-oxoacyl-[acyl-carrier-protein] synthase II: PSH57_02325, fabF.
- 3-Oxoacyl-[acyl-carrier protein] <=> (3R)-3-Hydroxyacyl-[acyl-carrier protein]. (3R)-3-Hydroxyacyl-[acyl-carrier protein] + NADP+ <=> 3-Oxoacyl-[acyl-carrier protein] + NADPH + H+ (R02767, EC 1.1.1.100). Catalysed by 3-oxoacyl-[acyl-carrier protein] reductase: PSH57_01440, fabG, PSH57_06300, PSH57_08430, PSH57_11020, PSH57_12845, PSH57_14615, PSH57_25340.
- (3R)-3-Hydroxyacyl-[acyl-carrier protein] <=> trans-2,3-Dehydroacyl-[acyl-carrier protein]. (3R)-3-Hydroxyacyl-[acyl-carrier protein] <=> trans-2,3-Dehydroacyl-[acyl-carrier protein] + H2O (R10208, EC 4.2.1.59). Catalysed by 3-hydroxyacyl-[acyl-carrier protein] dehydratase / trans-2-decenoyl-[acyl-carrier protein] isomerase: fabA; 3-hydroxyacyl-[acyl-carrier-protein] dehydratase: fabZ.
- trans-2,3-Dehydroacyl-[acyl-carrier protein] <=> Acyl-[acyl-carrier protein]. Acyl-[acyl-carrier protein] + NAD+ <=> trans-2,3-Dehydroacyl-[acyl-carrier protein] + NADH + H+ (R01403, EC 1.3.1.9). Catalysed by enoyl-[acyl-carrier protein] reductase I: fabI.
- trans-2,3-Dehydroacyl-[acyl-carrier protein] <=> Acyl-[acyl-carrier protein]. Acyl-[acyl-carrier protein] + NADP+ <=> trans-2,3-Dehydroacyl-[acyl-carrier protein] + NADPH + H+ (R01404, EC 1.3.1.10). Catalysed by enoyl-[acyl-carrier protein] reductase I: fabI.
- Hexadecanoyl-[acp] + Malonyl-[acyl-carrier protein] => 3-Oxostearoyl-[acp]. Hexadecanoyl-[acp] + Malonyl-[acyl-carrier protein] <=> 3-Oxostearoyl-[acp] + Acyl-carrier protein + CO2 (R07762, EC 2.3.1.179, 2.3.1.41). Catalysed by 3-oxoacyl-[acyl-carrier-protein] synthase I: PSH57_02340, fabB, PSH57_14690; 3-oxoacyl-[acyl-carrier-protein] synthase II: PSH57_02325, fabF.
- 3-Oxostearoyl-[acp] <=> (3R)-3-Hydroxyoctadecanoyl-[acyl-carrier protein]. 3-Oxostearoyl-[acp] + NADPH + H+ <=> (3R)-3-Hydroxyoctadecanoyl-[acyl-carrier protein] + NADP+ (R07763, EC 1.1.1.100). Catalysed by 3-oxoacyl-[acyl-carrier protein] reductase: PSH57_01440, fabG, PSH57_06300, PSH57_08430, PSH57_11020, PSH57_12845, PSH57_14615, PSH57_25340.
- (3R)-3-Hydroxyoctadecanoyl-[acyl-carrier protein] <=> (2E)-Octadecenoyl-[acp]. (3R)-3-Hydroxyoctadecanoyl-[acyl-carrier protein] <=> (2E)-Octadecenoyl-[acp] + H2O (R07764, EC 2.3.1.-, 4.2.1.-). Catalysed by 3-hydroxyacyl-[acyl-carrier-protein] dehydratase: fabZ.
- (2E)-Octadecenoyl-[acp] <=> Octadecanoyl-[acyl-carrier protein]. (2E)-Octadecenoyl-[acp] + NADH + H+ <=> Octadecanoyl-[acyl-carrier protein] + NAD+ (R07765, EC 1.3.1.9). Catalysed by enoyl-[acyl-carrier protein] reductase I: fabI.
- trans-Dec-2-enoyl-[acp] <=> cis-Dec-3-enoyl-[acp] (R07639, EC 5.3.3.14). Catalysed by 3-hydroxyacyl-[acyl-carrier protein] dehydratase / trans-2-decenoyl-[acyl-carrier protein] isomerase: fabA.
- Long-chain fatty acid => Long-chain acyl-CoA. ATP + Long-chain fatty acid + CoA <=> AMP + Diphosphate + Long-chain acyl-CoA (R00390, EC 6.2.1.3). Catalysed by long-chain-fatty-acid---CoA ligase: PSH57_06010, PSH57_11180, fadD1, fadD2.

## Other genes on the map
- PSH57_02400: acyl carrier protein [K02078]
- PSH57_02405: phosphopantetheine-binding protein [K02078]
- acpP (PSH57_08060): acyl carrier protein [K02078]

## Modules complete in this genome
- beta-Oxidation, acyl-CoA synthesis (M00086)
- Fatty acid biosynthesis, initiation (M00082)
- Fatty acid biosynthesis, elongation (M00083)
